Type III secretion system in Enhydrobacter bin 2004

Genome GCF_030246845.1 (Alphaproteobacteria); 2 of 37 orthologous groups present.

- MltE, Lytic murein transglycosylase or regulatory protein (may contain LysM/invasin domain), includes type III secretion system proteins IagB/IpgF/YsaH (COG0741): OJF58_RS01020 (WP_300781190.1, 273 aa), OJF58_RS14480 (WP_300778386.1, 626 aa), OJF58_RS21580 (WP_300779821.1, 721 aa)
- YopM, Type III secretion system effector YopM, contains leucine-rich repeats (COG4886): OJF58_RS11560 (WP_300784423.1, 140 aa)
Not found in this genome: FlgN (COG3418), LcrH (COG6021), LcrQ (COG6030), SctA (COG6009), SctB (COG6010), SctD (COG6011), SctE (COG5613), SctF (COG6012), SctG (COG3126), SctI (COG6013), SctJ (COG4669), SctK (COG6014), SctL (COG1317), SctN (COG1157), SctO (COG6015), SctP (COG6016), SctQ (COG1886), SctR (COG4790), SctS (COG4794), SctT (COG4791), SctU (COG4792), SctV (COG4789), SctW (COG6017), SycN (COG6023), TyeA (COG6024), YlqH (COG2257), YopE (COG6025), YopH (COG5599), YopP (COG6026), YopR (COG6028), YopT (COG6029), YscB (COG6020), YscE (COG6019), YscG (COG6018), YscX (COG6022)
